MapMan bin: Protein homeostasis > ubiquitin-proteasome system > membrane-associated protein degradation > ER-associated protein degradation (ERAD) > delivery to proteasome > ubiquitin shuttling factor (DSK2)
Species: Gossypium hirsutum
Database: MapMan bin assignment (PLAZA 5.0)
Identifier: 19.2.4.2.4.3
Parent bin: Protein homeostasis > ubiquitin-proteasome system > membrane-associated protein degradation > ER-associated protein degradation (ERAD) > delivery to proteasome

Genes assigned to this bin (10):
- Gohir.A01G174800
- Gohir.A02G177200
- Gohir.A03G209500
- Gohir.A04G125500
- Gohir.A12G033500
- Gohir.D01G165900
- Gohir.D02G231200
- Gohir.D03G002700
- Gohir.D04G170400
- Gohir.D12G039300
